Tetrahydrofolate biosynthesis in Pseudomonas endophytica

Class: Cofactor biosynthesis. Proteins placed by automatic annotation (unreviewed entries).

Sub-pathway: 2-amino-4-hydroxy-6-hydroxymethyl-7,8-dihydropteridine diphosphate from 7,8-dihydroneopterin triphosphate
Step 3 of 4: dihydroneopterin aldolase (EC 4.1.2.25); 7,8-dihydroneopterin epimerase (EC 5.1.99.8). Genes: AQS70_16625 (A0A0Q1CC09)
  7,8-dihydroneopterin = 6-hydroxymethyl-7,8-dihydropterin + glycolaldehyde [RHEA:10540]
  7,8-dihydroneopterin = 7,8-dihydromonapterin [RHEA:45328]

Sub-pathway: 7,8-dihydrofolate from 2-amino-4-hydroxy-6-hydroxymethyl-7,8-dihydropteridine diphosphate and 4-aminobenzoate
Step 1 of 2: dihydropteroate synthase (EC 2.5.1.15). Genes: folP (AQS70_05890, A0A0Q0SSA5)
  (7,8-dihydropterin-6-yl)methyl diphosphate + 4-aminobenzoate = 7,8-dihydropteroate + diphosphate [RHEA:19949]
Step 2 of 2: tetrahydrofolate synthase (EC 6.3.2.17); dihydrofolate synthase (EC 6.3.2.12). Genes: AQS70_20165 (A0A0Q0YYY9)
  (6S)-5,6,7,8-tetrahydrofolyl-(gamma-L-Glu)(n) + L-glutamate + ATP = (6S)-5,6,7,8-tetrahydrofolyl-(gamma-L-Glu)(n+1) + ADP + phosphate + H(+) [RHEA:10580]
  7,8-dihydropteroate + L-glutamate + ATP = 7,8-dihydrofolate + ADP + phosphate + H(+) [RHEA:23584]
  10-formyltetrahydrofolyl-(gamma-L-Glu)(n) + L-glutamate + ATP = 10-formyltetrahydrofolyl-(gamma-L-Glu)(n+1) + ADP + phosphate + H(+) [RHEA:51904]
  (6R)-5,10-methylenetetrahydrofolyl-(gamma-L-Glu)(n) + L-glutamate + ATP = (6R)-5,10-methylenetetrahydrofolyl-(gamma-L-Glu)(n+1) + ADP + phosphate + H(+) [RHEA:51912]

Sub-pathway: 5,6,7,8-tetrahydrofolate from 7,8-dihydrofolate
Step 1 of 1: dihydrofolate reductase (EC 1.5.1.3). Genes: AQS70_20970 (A0A0Q0T3E6)
  (6S)-5,6,7,8-tetrahydrofolate + NADP(+) = 7,8-dihydrofolate + NADPH + H(+) [RHEA:15009]

Not placed at a step:
Other members. Genes: AQS70_05990 (A0A0N8VT50), AQS70_16630 (A0A0Q0WWF8)
